# Protein biosynthesis > organelle machinery > mitochondrial ribosome > large ribosomal subunit proteome > component mtRPL10 or psRPL10

Organism: Brassica napus
Source: MapMan bin assignment (PLAZA 5.0)

Genes assigned to this bin (7):
A02p02000, A05p37030, A10p24760, C01p52890, C02p06210, C05p55460, C09p63590

Identifier: 17.7.1.1.10
Parent bin: Protein biosynthesis > organelle machinery > mitochondrial ribosome > large ribosomal subunit proteome
